# Porphyrin metabolism - Pseudogemmobacter blasticus
KEGG pathway rbl00860
Organism: Pseudogemmobacter blasticus (Prokaryotes > Bacteria > Alphaproteobacteria > Pseudogemmobacter)
Projected from a reference pathway through KEGG orthologs, so not all of it need apply to this organism.
Class: Metabolism > Metabolism of cofactors and vitamins

Porphyrins are a group of chemical compounds with the backbone ring structure consisting of four linked pyrrole units. Metal complexes of porphyrins, as well as those of corrinoids with the one-carbon shorter ring structure, play important biological roles. They include iron-containing heme, magnesium-containing chlorophyll, nickel-containing coenzyme F430 and cobalt-containing cobamide (such as vitamin B12 coenzyme) as shown in this map.

[Cobalamin biosynthesis, cobyrinate a,c-diamide => cobalamin (module M00122, complete in this genome)]
(1) Cob(II)yrinate a,c diamide => Adenosyl cobyrinate a,c diamide. 2 ATP + 2 Cob(II)yrinate a,c diamide + [Reduced NADPH---hemoprotein reductase] <=> 2 Triphosphate + 2 Adenosyl cobyrinate a,c diamide + [Oxidized NADPH---hemoprotein reductase] (R12184, EC 2.5.1.17). Catalysed by cob(I)alamin adenosyltransferase: B6K69_12825; cob(I)alamin adenosyltransferase: B6K69_04455.
(2) Adenosyl cobyrinate a,c diamide => Adenosyl cobyrinate hexaamide. Adenosyl cobyrinate a,c diamide + 4 L-Glutamine + 4 ATP + 4 H2O <=> Adenosyl cobyrinate hexaamide + 4 L-Glutamate + 4 Orthophosphate + 4 ADP (R05225, EC 6.3.5.10). Catalysed by adenosylcobyric acid synthase: B6K69_04460, B6K69_12305, B6K69_12310.
(3) Adenosyl cobyrinate hexaamide => Adenosyl cobinamide. ATP + Adenosyl cobyrinate hexaamide + (R)-1-Aminopropan-2-ol <=> ADP + Orthophosphate + Adenosyl cobinamide (R07302, EC 6.3.1.10). Catalysed by cobalamin biosynthesis protein CobC: B6K69_04470; adenosylcobinamide-phosphate synthase: B6K69_12580.
(4) Adenosyl cobinamide => Adenosyl cobinamide phosphate. Adenosyl cobinamide + ATP <=> Adenosyl cobinamide phosphate + ADP (R05221, EC 2.7.1.156). Catalysed by adenosylcobinamide kinase / adenosylcobinamide-phosphate guanylyltransferase: B6K69_06655. Alternatively: Adenosyl cobinamide + GTP <=> Adenosyl cobinamide phosphate + GDP (R06558, EC 2.7.1.156). Catalysed by adenosylcobinamide kinase / adenosylcobinamide-phosphate guanylyltransferase: B6K69_06655.
- Alternative to steps 3-4: Adenosyl cobyrinate hexaamide => Adenosyl cobinamide phosphate. Adenosyl cobyrinate hexaamide + D-1-Aminopropan-2-ol O-phosphate + ATP <=> Adenosyl cobinamide phosphate + ADP + Orthophosphate (R06529, EC 6.3.1.10). Catalysed by cobalamin biosynthesis protein CobC: B6K69_04470; adenosylcobinamide-phosphate synthase: B6K69_12580.
(5) Adenosyl cobinamide phosphate => Adenosine-GDP-cobinamide. Adenosyl cobinamide phosphate + GTP <=> Adenosine-GDP-cobinamide + Diphosphate (R05222, EC 2.7.7.62). Catalysed by adenosylcobinamide kinase / adenosylcobinamide-phosphate guanylyltransferase: B6K69_06655.
(6) New starting compound: Dimethylbenzimidazole => N1-(5-Phospho-alpha-D-ribosyl)-5,6-dimethylbenzimidazole. Nicotinate D-ribonucleotide + Dimethylbenzimidazole <=> Nicotinate + N1-(5-Phospho-alpha-D-ribosyl)-5,6-dimethylbenzimidazole + H+ (R04148, EC 2.4.2.21). Catalysed by nicotinate-nucleotide--dimethylbenzimidazole phosphoribosyltransferase: B6K69_16705.
(7) N1-(5-Phospho-alpha-D-ribosyl)-5,6-dimethylbenzimidazole => alpha-Ribazole. N1-(5-Phospho-alpha-D-ribosyl)-5,6-dimethylbenzimidazole + H2O <=> alpha-Ribazole + Orthophosphate (R04594, EC 3.1.3.73). Catalysed by alpha-ribazole phosphatase: B6K69_06660.
(8) Adenosine-GDP-cobinamide + alpha-Ribazole => Cobamide coenzyme. Cobamide coenzyme + GMP <=> Adenosine-GDP-cobinamide + alpha-Ribazole (R05223, EC 2.7.8.26). Catalysed by adenosylcobinamide-GDP ribazoletransferase: B6K69_16700.

[Heme biosynthesis, plants and bacteria, glutamate => heme (module M00121, partly present)]
(1) L-Glutamate => L-Glutamyl-tRNA(Glu). tRNA(Glu) + L-Glutamate + ATP <=> L-Glutamyl-tRNA(Glu) + Diphosphate + AMP (R05578, EC 6.1.1.17). Catalysed by glutamyl-tRNA synthetase: B6K69_03815, B6K69_06375.
(2) L-Glutamyl-tRNA(Glu) => (S)-4-Amino-5-oxopentanoate. Reaction R04109. No gene is listed for this step.
(3) (S)-4-Amino-5-oxopentanoate => 5-Aminolevulinate. 5-Aminolevulinate <=> (S)-4-Amino-5-oxopentanoate (R02272, EC 5.4.3.8). Catalysed by glutamate-1-semialdehyde 2,1-aminomutase: B6K69_13345, B6K69_14730.
(4) 5-Aminolevulinate => Porphobilinogen. 2 5-Aminolevulinate <=> Porphobilinogen + 2 H2O (R00036, EC 4.2.1.24). Catalysed by porphobilinogen synthase: B6K69_02085.
(5) Porphobilinogen => Hydroxymethylbilane. 4 Porphobilinogen + H2O <=> Hydroxymethylbilane + 4 Ammonia (R00084, EC 2.5.1.61). Catalysed by hydroxymethylbilane synthase: B6K69_13075.
(6) Hydroxymethylbilane => Uroporphyrinogen III. Hydroxymethylbilane <=> Uroporphyrinogen III + H2O (R03165, EC 4.2.1.75). Catalysed by uroporphyrinogen-III synthase: B6K69_10385.
(7) Uroporphyrinogen III => Coproporphyrinogen III. Uroporphyrinogen III <=> Coproporphyrinogen III + 4 CO2 (R03197, EC 4.1.1.37). Catalysed by uroporphyrinogen decarboxylase: B6K69_13070.
(8) Coproporphyrinogen III => Protoporphyrinogen IX. Coproporphyrinogen III + Oxygen <=> Protoporphyrinogen IX + 2 CO2 + 2 H2O (R03220, EC 1.3.3.3). Catalysed by coproporphyrinogen III oxidase: B6K69_15145. Alternatively: Coproporphyrinogen III + 2 S-Adenosyl-L-methionine <=> Protoporphyrinogen IX + 2 CO2 + 2 L-Methionine + 2 5'-Deoxyadenosine (R06895, EC 1.3.98.3). Catalysed by oxygen-independent coproporphyrinogen III oxidase: B6K69_08265.
(9) Protoporphyrinogen IX => Protoporphyrin. Protoporphyrinogen IX + 3 Acceptor <=> Protoporphyrin + 3 Reduced acceptor (R12605, EC 1.3.99.-). Catalysed by protoporphyrinogen IX oxidase: B6K69_10910.
(10) Protoporphyrin => Heme. Protoporphyrin + Fe2+ <=> Heme + 2 H+ (R00310, EC 4.98.1.1). Catalysed by protoporphyrin/coproporphyrin ferrochelatase: B6K69_10750.

[Cobalamin biosynthesis, aerobic, uroporphyrinogen III => precorrin 2 => cobyrinate a,c-diamide (module M00925, partly present)]
(1) Uroporphyrinogen III => Precorrin 2. 2 S-Adenosyl-L-methionine + Uroporphyrinogen III <=> 2 S-Adenosyl-L-homocysteine + Precorrin 2 (R03194, EC 2.1.1.107). Catalysed by uroporphyrin-III C-methyltransferase: B6K69_03245, B6K69_04400.
(2) Precorrin 2 => Precorrin 3A. S-Adenosyl-L-methionine + Precorrin 2 <=> S-Adenosyl-L-homocysteine + Precorrin 3A + H+ (R03948, EC 2.1.1.130). Catalysed by precorrin-2/cobalt-factor-2 C20-methyltransferase: B6K69_04430.
(3) Precorrin 3A => Precorrin 3B. Reaction R05217. No gene is listed for this step.
(4) Precorrin 3B => Precorrin 4. S-Adenosyl-L-methionine + Precorrin 3B <=> S-Adenosyl-L-homocysteine + Precorrin 4 (R05180, EC 2.1.1.131). Catalysed by precorrin-3B C17-methyltransferase / cobalt-factor III methyltransferase: B6K69_04425.
(5) Precorrin 4 => Precorrin 5. S-Adenosyl-L-methionine + Precorrin 4 <=> S-Adenosyl-L-homocysteine + Precorrin 5 (R05181, EC 2.1.1.133). Catalysed by precorrin-4/cobalt-precorrin-4 C11-methyltransferase: B6K69_04405.
(6) Precorrin 5 => Precorrin 6X. Precorrin 6X + Acetate + S-Adenosyl-L-homocysteine <=> Precorrin 5 + S-Adenosyl-L-methionine + H2O (R05219, EC 2.1.1.152). Catalysed by precorrin-6A synthase: B6K69_04395.
(7) Precorrin 6X => Precorrin 6Y. Precorrin 6Y + NADP+ <=> Precorrin 6X + NADPH + H+ (R05150, EC 1.3.1.54). Catalysed by precorrin-6A/cobalt-precorrin-6A reductase: B6K69_04420.
(8) Precorrin 6Y => Precorrin 8X. 2 S-Adenosyl-L-methionine + Precorrin 6Y <=> 2 S-Adenosyl-L-homocysteine + Precorrin 8X + CO2 (R05149, EC 2.1.1.132). Catalysed by precorrin-6B C5,15-methyltransferase / cobalt-precorrin-6B C5,C15-methyltransferase: B6K69_04415.
(9) Precorrin 8X <=> Hydrogenobyrinate (R05177, EC 5.4.99.61). Catalysed by precorrin-8X/cobalt-precorrin-8 methylmutase: cobH (B6K69_04435).
(10) Hydrogenobyrinate => Hydrogenobyrinate a,c diamide. Hydrogenobyrinate + 2 L-Glutamine + 2 ATP + 2 H2O <=> Hydrogenobyrinate a,c diamide + 2 Orthophosphate + 2 L-Glutamate + 2 ADP (R05224, EC 6.3.5.9). Catalysed by cobyrinic acid a,c-diamide synthase: B6K69_12315.
(11) Hydrogenobyrinate a,c diamide => Cob(II)yrinate a,c diamide. Hydrogenobyrinate a,c diamide + Cobalt ion + ATP + H2O <=> Cob(II)yrinate a,c diamide + Orthophosphate + ADP + H+ (R05227, EC 6.6.1.2). Catalysed by cobaltochelatase CobN: B6K69_04440; cobaltochelatase CobS: B6K69_04935; cobaltochelatase CobT: B6K69_04945.

[Cobalamin biosynthesis, anaerobic, uroporphyrinogen III => sirohydrochlorin => cobyrinate a,c-diamide (module M00924, partly present)]
(1) Uroporphyrinogen III => Precorrin 2. Reaction R03194 (B6K69_03245, B6K69_04400), as in step 1 of module M00925.
(2) Precorrin 2 => Sirohydrochlorin. Reaction R03947. No gene is listed for this step.
(3) Sirohydrochlorin => Cobalt-sirohydrochlorin. Reaction R05807. No gene is listed for this step.
(4) Cobalt-sirohydrochlorin => Cobalt-factor III. Cobalt-sirohydrochlorin + S-Adenosyl-L-methionine <=> Cobalt-factor III + S-Adenosyl-L-homocysteine (R05808, EC 2.1.1.151). Catalysed by precorrin-2/cobalt-factor-2 C20-methyltransferase: B6K69_04430.
(5) Cobalt-factor III => Cobalt-precorrin 4. S-Adenosyl-L-methionine + Cobalt-factor III + Reduced acceptor <=> S-Adenosyl-L-homocysteine + Cobalt-precorrin 4 + Acceptor (R11580, EC 2.1.1.272). Catalysed by precorrin-3B C17-methyltransferase / cobalt-factor III methyltransferase: B6K69_04425.
(6) Cobalt-precorrin 4 => Cobalt-precorrin 5A. Cobalt-precorrin 4 + S-Adenosyl-L-methionine <=> Cobalt-precorrin 5A + S-Adenosyl-L-homocysteine (R05810, EC 2.1.1.271). Catalysed by precorrin-4/cobalt-precorrin-4 C11-methyltransferase: B6K69_04405.
(7) Cobalt-precorrin 5A => Cobalt-precorrin 5B. Cobalt-precorrin 5A + H2O <=> Cobalt-precorrin 5B + Acetaldehyde (R07772, EC 3.7.1.12). Catalysed by cobalt-precorrin 5A hydrolase: B6K69_04410.
(8) Cobalt-precorrin 5B => Cobalt-precorrin 6. Reaction R07773. No gene is listed for this step.
(9) Cobalt-precorrin 6 => Cobalt-dihydro-precorrin 6. Cobalt-precorrin 6 + NADH + H+ <=> Cobalt-dihydro-precorrin 6 + NAD+ (R05812, EC 1.3.1.106). Catalysed by precorrin-6A/cobalt-precorrin-6A reductase: B6K69_04420.
(10) Cobalt-dihydro-precorrin 6 => Cobalt-precorrin 7. Cobalt-dihydro-precorrin 6 + S-Adenosyl-L-methionine <=> Cobalt-precorrin 7 + S-Adenosyl-L-homocysteine + CO2 (R07774, EC 2.1.1.196). Catalysed by precorrin-6B C5,15-methyltransferase / cobalt-precorrin-6B C5,C15-methyltransferase: B6K69_04415.
(11) Cobalt-precorrin 7 => Cobalt-precorrin 8. Cobalt-precorrin 7 + S-Adenosyl-L-methionine <=> Cobalt-precorrin 8 + S-Adenosyl-L-homocysteine (R07775, EC 2.1.1.289). Catalysed by precorrin-6B C5,15-methyltransferase / cobalt-precorrin-6B C5,C15-methyltransferase: B6K69_04415.
(12) Cobalt-precorrin 8 <=> Cobyrinate (R05814, EC 5.4.99.60). Catalysed by precorrin-8X/cobalt-precorrin-8 methylmutase: cobH.
(13) Cobyrinate => Cob(II)yrinate a,c diamide. Cobyrinate + 2 L-Glutamine + 2 ATP + 2 H2O <=> Cob(II)yrinate a,c diamide + 2 L-Glutamate + 2 ADP + 2 Orthophosphate (R05815, EC 6.3.5.11). Catalysed by cobyrinic acid a,c-diamide synthase: B6K69_12315.

[Further reactions]
- Coproporphyrin III => Fe-coproporphyrin III. Fe-coproporphyrin III + 2 H+ <=> Coproporphyrin III + Fe2+ (R11329, EC 4.99.1.9). Catalysed by protoporphyrin/coproporphyrin ferrochelatase: B6K69_10750.
- Glycine => 5-Aminolevulinate. Succinyl-CoA + Glycine <=> 5-Aminolevulinate + CoA + CO2 (R00830, EC 2.3.1.37). Catalysed by 5-aminolevulinate synthase: B6K69_02755, B6K69_03540.
- Cob(I)yrinate a,c diamide => Adenosyl cobyrinate a,c diamide. Cob(I)yrinate a,c diamide + ATP <=> Adenosyl cobyrinate a,c diamide + Triphosphate (R05220, EC 2.5.1.17). Catalysed by cob(I)alamin adenosyltransferase: B6K69_12825; cob(I)alamin adenosyltransferase: B6K69_04455.
- Uroporphyrinogen I => Coproporphyrinogen I. Uroporphyrinogen I <=> Coproporphyrinogen I + 4 CO2 (R04972, EC 4.1.1.37). Catalysed by uroporphyrinogen decarboxylase: B6K69_13070.
- Protoporphyrin => Magnesium protoporphyrin. ATP + Protoporphyrin + Magnesium cation + H2O <=> ADP + Orthophosphate + Magnesium protoporphyrin + 2 H+ (R03877, EC 6.6.1.1). Catalysed by magnesium chelatase subunit H: B6K69_03490; magnesium chelatase subunit D: B6K69_03425; magnesium chelatase subunit I: B6K69_03420.
- Magnesium protoporphyrin => Magnesium protoporphyrin monomethyl ester. S-Adenosyl-L-methionine + Magnesium protoporphyrin <=> S-Adenosyl-L-homocysteine + Magnesium protoporphyrin monomethyl ester (R04237, EC 2.1.1.11). Catalysed by magnesium-protoporphyrin O-methyltransferase: B6K69_03500.
- Magnesium protoporphyrin monomethyl ester => 13(1)-Hydroxy-magnesium-protoporphyrin IX 13-monomethyl ester. Magnesium protoporphyrin monomethyl ester + NADPH + H+ + Oxygen <=> 13(1)-Hydroxy-magnesium-protoporphyrin IX 13-monomethyl ester + NADP+ + H2O (R06265, EC 1.14.13.81). Catalysed by magnesium-protoporphyrin IX monomethyl ester (oxidative) cyclase: B6K69_03530.
- 13(1)-Hydroxy-magnesium-protoporphyrin IX 13-monomethyl ester => 13(1)-Oxo-magnesium-protoporphyrin IX 13-monomethyl ester. 13(1)-Hydroxy-magnesium-protoporphyrin IX 13-monomethyl ester + NADPH + H+ + Oxygen <=> 13(1)-Oxo-magnesium-protoporphyrin IX 13-monomethyl ester + NADP+ + 2 H2O (R06266, EC 1.14.13.81). Catalysed by magnesium-protoporphyrin IX monomethyl ester (oxidative) cyclase: B6K69_03530.
- 13(1)-Oxo-magnesium-protoporphyrin IX 13-monomethyl ester => Divinylprotochlorophyllide. 13(1)-Oxo-magnesium-protoporphyrin IX 13-monomethyl ester + NADPH + H+ + Oxygen <=> Divinylprotochlorophyllide + NADP+ + 2 H2O (R06267, EC 1.14.13.81). Catalysed by magnesium-protoporphyrin IX monomethyl ester (oxidative) cyclase: B6K69_03530.
- Divinylprotochlorophyllide => Protochlorophyllide. Divinylprotochlorophyllide + 2 H+ <=> Protochlorophyllide (R06271). Catalysed by divinyl protochlorophyllide a 8-vinyl-reductase: B6K69_03455.
- Chlorophyllide => Chlorophyll a. Chlorophyllide + Phytyl diphosphate <=> Chlorophyll a + Diphosphate (R06284, EC 2.5.1.62). Catalysed by chlorophyll/bacteriochlorophyll a synthase: B6K69_03450.
- Chlorophyllide => 3-Vinylbacteriochlorophyllide a. Chlorophyllide + 2 Reduced ferredoxin + ATP + H2O + 2 H+ <=> 3-Vinylbacteriochlorophyllide a + 2 Oxidized ferredoxin + ADP + Orthophosphate (R09053, EC 1.3.7.15). Catalysed by 3,8-divinyl chlorophyllide a/chlorophyllide a reductase subunit X: B6K69_00190; 3,8-divinyl chlorophyllide a/chlorophyllide a reductase subunit Y: B6K69_00195; 3,8-divinyl chlorophyllide a/chlorophyllide a reductase subunit Z: B6K69_00200.
- 3-Vinylbacteriochlorophyllide a => 3-Hydroxyethylbacteriochlorophyllide a. 3-Vinylbacteriochlorophyllide a + H2O <=> 3-Hydroxyethylbacteriochlorophyllide a (R09054, EC 4.2.1.165). Catalysed by 3-vinyl bacteriochlorophyllide hydratase: B6K69_03475.
- 3-Hydroxyethylbacteriochlorophyllide a => Bacteriochlorophyllide a. 3-Hydroxyethylbacteriochlorophyllide a + NAD+ <=> Bacteriochlorophyllide a + NADH + H+ (R09055, EC 1.1.1.396). Catalysed by bacteriochlorophyllide a dehydrogenase: B6K69_00185.
- Bacteriochlorophyllide b => Geranylgeranyl bacteriochlorophyllide b. Bacteriochlorophyllide b + Geranylgeranyl diphosphate <=> Geranylgeranyl bacteriochlorophyllide b + Diphosphate (R11517, EC 2.5.1.133). Catalysed by chlorophyll/bacteriochlorophyll a synthase: B6K69_03450.
- Geranylgeranyl bacteriochlorophyllide b => Bacteriochlorophyll b. Geranylgeranyl bacteriochlorophyllide b + 3 NADPH + 3 H+ <=> Bacteriochlorophyll b + 3 NADP+ (R11518, EC 1.3.1.111). Catalysed by geranylgeranyl diphosphate/geranylgeranyl-bacteriochlorophyllide a reductase: B6K69_03440.
- Bacteriochlorophyllide a => Geranylgeranyl bacteriochlorophyllide a. Geranylgeranyl diphosphate + Bacteriochlorophyllide a <=> Geranylgeranyl bacteriochlorophyllide a + Diphosphate (R11514, EC 2.5.1.133). Catalysed by chlorophyll/bacteriochlorophyll a synthase: B6K69_03450.
- Geranylgeranyl bacteriochlorophyllide a => Bacteriochlorophyll a. Bacteriochlorophyll a + 3 NADP+ <=> Geranylgeranyl bacteriochlorophyllide a + 3 NADPH + 3 H+ (R11226, EC 1.3.1.111). Catalysed by geranylgeranyl diphosphate/geranylgeranyl-bacteriochlorophyllide a reductase: B6K69_03440.
- Chlorophyllide => 3-Hydroxyethylchlorophyllide a. Chlorophyllide + H2O <=> 3-Hydroxyethylchlorophyllide a (R09059, EC 4.2.1.165). Catalysed by 3-vinyl bacteriochlorophyllide hydratase: B6K69_03475.
- 3-Hydroxyethylchlorophyllide a => 3-Hydroxyethylbacteriochlorophyllide a. 3-Hydroxyethylchlorophyllide a + 2 Reduced ferredoxin + ATP + H2O + 2 H+ <=> 3-Hydroxyethylbacteriochlorophyllide a + 2 Oxidized ferredoxin + ADP + Orthophosphate (R09060, EC 1.3.7.15). Catalysed by 3,8-divinyl chlorophyllide a/chlorophyllide a reductase subunit X: B6K69_00190; 3,8-divinyl chlorophyllide a/chlorophyllide a reductase subunit Y: B6K69_00195; 3,8-divinyl chlorophyllide a/chlorophyllide a reductase subunit Z: B6K69_00200.
- Chlorophyllide b => Chlorophyll b. Chlorophyllide b + Phytyl diphosphate <=> Chlorophyll b + Diphosphate (R09067, EC 2.5.1.62). Catalysed by chlorophyll/bacteriochlorophyll a synthase: B6K69_03450.
- Protochlorophyllide => Chlorophyllide. Chlorophyllide + Oxidized ferredoxin + 2 ADP + 2 Orthophosphate <=> Protochlorophyllide + Reduced ferredoxin + 2 ATP + 2 H2O (R06282, EC 1.3.7.7). Catalysed by light-independent protochlorophyllide reductase subunit L: B6K69_03495; light-independent protochlorophyllide reductase subunit N: B6K69_03480; light-independent protochlorophyllide reductase subunit B: B6K69_03485.
- Divinyl chlorophyllide a => Chlorophyllide. Divinyl chlorophyllide a + NADPH + H+ <=> Chlorophyllide + NADP+ (R06272, EC 1.3.1.75). Catalysed by divinyl chlorophyllide a 8-vinyl-reductase: B6K69_04755.
- Divinylprotochlorophyllide => Protochlorophyllide. Divinylprotochlorophyllide + NADPH + H+ <=> Protochlorophyllide + NADP+ (R06896, EC 1.3.1.75). Catalysed by divinyl chlorophyllide a 8-vinyl-reductase: B6K69_04755.
- 13(1)-Oxo-magnesium-protoporphyrin IX 13-monomethyl ester => Divinylprotochlorophyllide. 13(1)-Oxo-magnesium-protoporphyrin IX 13-monomethyl ester + S-Adenosyl-L-methionine <=> Divinylprotochlorophyllide + 5'-Deoxyadenosine + L-Methionine (R06270, EC 1.21.98.3). Catalysed by anaerobic magnesium-protoporphyrin IX monomethyl ester cyclase: B6K69_03460.
- 13(1)-Hydroxy-magnesium-protoporphyrin IX 13-monomethyl ester => 13(1)-Oxo-magnesium-protoporphyrin IX 13-monomethyl ester. 13(1)-Hydroxy-magnesium-protoporphyrin IX 13-monomethyl ester + S-Adenosyl-L-methionine <=> 13(1)-Oxo-magnesium-protoporphyrin IX 13-monomethyl ester + 5'-Deoxyadenosine + L-Methionine (R06269, EC 1.21.98.3). Catalysed by anaerobic magnesium-protoporphyrin IX monomethyl ester cyclase: B6K69_03460.
- Magnesium protoporphyrin monomethyl ester => 13(1)-Hydroxy-magnesium-protoporphyrin IX 13-monomethyl ester. Magnesium protoporphyrin monomethyl ester + S-Adenosyl-L-methionine + H2O <=> 13(1)-Hydroxy-magnesium-protoporphyrin IX 13-monomethyl ester + 5'-Deoxyadenosine + L-Methionine (R06268, EC 1.21.98.3). Catalysed by anaerobic magnesium-protoporphyrin IX monomethyl ester cyclase: B6K69_03460.
- Fe2+ => Fe3+. Oxygen + 4 Fe2+ + 4 H+ <=> 4 Fe3+ + 2 H2O (R00078, EC 1.16.3.1). Catalysed by bacterioferritin: B6K69_17205.
- Heme => Heme O. Heme + H2O + trans,trans-Farnesyl diphosphate <=> Heme O + Diphosphate (R07411, EC 2.5.1.141). Catalysed by heme o synthase: B6K69_05380.
- Heme O => Heme A. Heme O + H2O + 2 Acceptor <=> Heme A + 2 Reduced acceptor (R07412, EC 1.17.99.9). Catalysed by heme a synthase: B6K69_15660.
- Heme => Biliverdin-IX-delta + Fe2+. Heme + 3 Reduced acceptor + 3 Oxygen <=> Biliverdin-IX-delta + CO + Fe2+ + 3 Acceptor + 3 H2O (R11816, EC 1.14.99.58). Catalysed by heme oxygenase (biliverdin-IX-beta and delta-forming): B6K69_08870; heme oxygenase (biliverdin-IX-beta and delta-forming): B6K69_07135.
- Heme => Biliverdin-IX-beta + Fe2+. Heme + 3 Reduced acceptor + 3 Oxygen <=> Biliverdin-IX-beta + CO + Fe2+ + 3 Acceptor + 3 H2O (R11817, EC 1.14.99.58). Catalysed by heme oxygenase (biliverdin-IX-beta and delta-forming): B6K69_08870; heme oxygenase (biliverdin-IX-beta and delta-forming): B6K69_07135.
- Cob(I)alamin => Cobamide coenzyme. ATP + Cob(I)alamin <=> Triphosphate + Cobamide coenzyme (R01492, EC 2.5.1.17). Catalysed by cob(I)alamin adenosyltransferase: B6K69_12825; cob(I)alamin adenosyltransferase: B6K69_04455.
- Cobinamide => Adenosyl cobinamide. ATP + Cobinamide <=> Triphosphate + Adenosyl cobinamide (R07268, EC 2.5.1.17). Catalysed by cob(I)alamin adenosyltransferase: B6K69_12825; cob(I)alamin adenosyltransferase: B6K69_04455.

[Compounds on the reference map, across all species]
L-Glutamate; Heme; Glycine; L-Threonine; Cobamide coenzyme; 5-Aminolevulinate; Bilirubin; Biliverdin; Cytochrome c; Cob(II)alamin; Siroheme; Cob(I)alamin; Porphobilinogen; Aquacob(III)alamin; Hydroxymethylbilane; Uroporphyrinogen III; Protoporphyrinogen IX; Hemoglobin; Chlorophyllide; Protoporphyrin; Precorrin 2; Uroporphyrin III; 4,5-Dioxopentanoate; Cyanocobalamin; Protochlorophyllide; L-Glutamyl-tRNA(Glu); Transferrin[Fe(II)]2; Dimethylbenzimidazole; Transferrin[Fe(III)]2; (R)-1-Aminopropan-2-ol; Coproporphyrinogen III; Aminoimidazole ribotide; Magnesium protoporphyrin; (S)-4-Amino-5-oxopentanoate; D-1-Aminopropan-2-ol O-phosphate; Magnesium protoporphyrin monomethyl ester; N1-(5-Phospho-alpha-D-ribosyl)-5,6-dimethylbenzimidazole; Chlorophyll a; Chlorophyll b; Uroporphyrinogen I; Uroporphyrin I; Coproporphyrinogen I; Coproporphyrin I; Coproporphyrin III; Precorrin 3A; Cobyrinate; Cobinamide; alpha-Ribazole; Coenzyme F430; Sirohydrochlorin; Apoferritin; Apotransferrin; Oxyhemoglobin; Myoglobin; Cytochrome a; Catalase; Peroxidase; (3Z)-Phycocyanobilin; Bilirubin beta-diglucuronide; L-Urobilinogen; I-Urobilinogen; D-Urobilinogen; L-Urobilin; Urobilin; D-Urobilin; Pheophytin a; Bacteriopheophytin; (3Z)-Phycoerythrobilin; (3Z)-Phytochromobilin; Precorrin 6Y; Precorrin 6X; Hydrogenobyrinate; Precorrin 3B; Precorrin 4; Precorrin 8X; Precorrin 5; Hydrogenobyrinate a,c diamide; Cob(II)yrinate a,c diamide; Cob(I)yrinate a,c diamide; Adenosyl cobyrinate a,c diamide; Adenosyl cobyrinate hexaamide; Adenosyl cobinamide; Adenosyl cobinamide phosphate; Adenosine-GDP-cobinamide; Bacteriochlorophyll a; Bacteriochlorophyll b; Cobalt-sirohydrochlorin; Cobalt-precorrin 4; Cobalt-precorrin 6; Cobalt-dihydro-precorrin 6; Cobalt-precorrin 8; 15,16-Dihydrobiliverdin; 13(1)-Hydroxy-magnesium-protoporphyrin IX 13-monomethyl ester; 13(1)-Oxo-magnesium-protoporphyrin IX 13-monomethyl ester; Divinylprotochlorophyllide; Divinyl chlorophyllide a; Divinylchlorophyll a; Zn-Bacteriochlorophyll a; L-Threonine O-3-phosphate; Fe2+; Fe3+; Heme A; Heme O; Cobalt-precorrin 5A; Cobalt-precorrin 5B; Cobalt-precorrin 7; 7(1)-Hydroxychlorophyllide a; Chlorophyllide b; Cobalt-factor III; Pheophorbide a; Red chlorophyll catabolite; Pyropheophorbide a; Primary fluorescent chlorophyll catabolite; 7(1)-Hydroxychlorophyll a; 3-Vinylbacteriochlorophyllide a; 3-Hydroxyethylbacteriochlorophyllide a; 3-Hydroxyethylchlorophyllide a; Bacteriochlorophyllide a; Bacteriochlorophyllide b; 8-Ethyl-12-methyl-3-vinylbacteriochlorophyllide d; Bacteriochlorophyllide d; Bacteriochlorophyllide c; Bacteriochlorophyll d; Bacteriochlorophyll c; Ferritin; 5-Oxo-delta-bilirubin; Geranylgeranyl bacteriochlorophyllide a; Fe-coproporphyrin III; 8,12-Diethyl-3-vinylbacteriochlorophyllide d; 12-Ethyl-8-propyl-3-vinylbacteriochlorophyllide d; 12-Ethyl-8-isobutyl-3-vinylbacteriochlorophyllide d; 8-Ethyl-12-methylbacteriochlorophyllide d; 8,12-Diethylbacteriochlorophyllide d; 12-Ethyl-8-propylbacteriochlorophyllide d; 12-Ethyl-8-isobutylbacteriochlorophyllide d; Geranylgeranyl bacteriochlorophyllide b; Nickel-sirohydrochlorin; Nickel-sirohydrochlorin a,c-diamide; 15,17(3)-Seco-F430-17(3)-acid; Bacteriochlorophyllide e; Biliverdin-IX-delta; Biliverdin-IX-beta; 5-Hydroxybenzimidazole; 12,18-Didecarboxysiroheme; Dihydro-heme d1; Heme d1; 5-Methoxybenzimidazole; 5-Methoxy-6-methylbenzimidazole

[Modules complete in this genome]
- Cobalamin biosynthesis, cobyrinate a,c-diamide => cobalamin (M00122)

[Related pathways]
- Purine metabolism; Alanine, aspartate and glutamate metabolism; Glycine, serine and threonine metabolism; Riboflavin metabolism
